Glycine Biosynthesis (SMP0392133, PW401792)

Organism: Pseudoflavonifractor capillosus ATCC 29799
Category: Metabolite Pathway / Metabolic
Propagated by homology from SMP0000828

Summary
Glycine biosynthesis is dependent on L-serine. L-serine is enters the cell through transporters (serine / threonine:H+ symporter TdcC, serine/threonine: Na symporter , serine:H+ symporter SdaC) and then proceeds through reversible reaction with a tetrahydrofolic acid through a serine hydroxymethyltransferase enzyme in order to produce glycine, 5,10-methylene tetrahydrofolate and water. 5,10-methylene tetrahydrofolate is a major source of one-carbon units used in other metabolic pathways.

Reactions among these elements
1. L-Serine + Tetrahydrofolic acid => Water + Glycine + 5,10-Methylene-THF; catalysed by Serine hydroxymethyltransferase

Proteins
Serine hydroxymethyltransferase

Genes in the diagram
BACCAP_02814, BACCAP_00237, BACCAP_03909, glyA

Compounds and other labels in the diagram
5,10-Methylene-THF; Glycine; Hydrogen Ion; L-Serine; Protein; Sodium; Tetrahydrofolic acid; Water